Membrane Lipid Metabolism in Caldicoprobacter oshimai DSM 21659
Subsystem of EMBL GEMs Caldicoprobacter oshimai DSM 21659, a genome-scale metabolic model of Caldicoprobacter oshimai DSM 21659. It holds 27 reactions and 7 genes.
The model file names no subsystems; reactions are grouped by the subsystem or pathway that their identifiers have in BiGG, VMH, KEGG or MetaCyc, so a group may be only a fragment of its pathway.

1. Acetyl-CoA C-acyltransferase (butanoyl-CoA) (r), EC 2.3.1.9
   Acetyl-CoA + Butanoyl-CoA <=> 3-Oxohexanoyl-CoA + CoA  (cytosol)

2. Acetyl-CoA carboxylase, EC 6.4.1.2
   Acetyl-CoA + ATP + Bicarbonate => ADP + H+ + Malonyl-CoA + Phosphate  (cytosol)
   Genes: WP_025746535.1 and WP_025746537.1

3. Malonyl-CoA-ACP transacylase, EC 2.3.1.86
   Acyl carrier protein + Malonyl-CoA <=> CoA + Malonyl-[acyl-carrier protein]  (cytosol)
   Genes: WP_025746438.1 and WP_025746440.1

4. Beta-ketoacyl-ACP synthase, EC 2.3.1.86
   Acetyl-ACP + H+ + Malonyl-[acyl-carrier protein] => Acyl carrier protein + Acetoacetyl-ACP + CO2  (cytosol)
   Genes: WP_025746437.1 or WP_025746441.1

5. Acetyl-CoA ACP transacylase, EC 2.3.1.86
   Acyl carrier protein + Acetyl-CoA <=> Acetyl-ACP + CoA  (cytosol)
   Genes: WP_025746437.1 or WP_025746441.1

6. Beta-ketoacyl-ACP synthase (2), EC 2.3.1.180
   Acetyl-CoA + H+ + Malonyl-[acyl-carrier protein] => Acetoacetyl-ACP + CO2 + CoA  (cytosol)
   Genes: WP_025746437.1 or WP_025746441.1

7. Malonyl-ACP decarboxylase, EC 4.1.1.87
   H+ + Malonyl-[acyl-carrier protein] => Acetyl-ACP + CO2  (cytosol)
   Genes: WP_025746437.1 or WP_025746441.1

8. Acyl-CoA dehydrogenase (hexanoyl-CoA), EC 1.3.99.3
   FAD + Hexanoyl-CoA (n-C6:0CoA) <=> FADH2 + Trans-Hex-2-enoyl-CoA  (cytosol)

9. 3-hydroxyacyl-CoA dehydratase (3-hydroxyhexanoyl-CoA), EC 4.2.1.74
   (S)-3-Hydroxyhexanoyl-CoA <=> H2O + Trans-Hex-2-enoyl-CoA  (cytosol)

10. Acyl-CoA dehydrogenase (hexadecanoyl-CoA), EC 1.3.99.3
   FAD + Palmitoyl-CoA (n-C16:0CoA) <=> FADH2 + Trans-Hexadec-2-enoyl-CoA  (cytosol)

11. 3-cis-2-trans-enoyl-CoA isomerase, EC 5.3.3.8
   Hexadecenoyl-CoA (n-C16:1CoA) <=> Trans-Hexadec-2-enoyl-CoA  (cytosol)
   Genes: WP_025746901.1

12. Acyl-CoA dehydrogenase (octadecanoyl-CoA)
   FAD + Stearoyl-CoA (n-C18:0CoA) <=> FADH2 + Trans-Octadec-2-enoyl-CoA  (cytosol)

13. 3-cis-2-trans-enoyl-CoA isomerase, EC 5.3.3.8
   Octadecenoyl-CoA (n-C18:1CoA) <=> Trans-Octadec-2-enoyl-CoA  (cytosol)
   Genes: WP_025746901.1

14. 3-cis-2-trans-enoyl-CoA isomerase, EC 5.3.3.8
   Tetradecenoyl-CoA (n-C14:1CoA) <=> Trans-Tetradec-2-enoyl-CoA  (cytosol)
   Genes: WP_025746901.1

15. 3-hydroxyacyl-CoA dehydratase (3-hydroxytetradecanoyl-CoA), EC 4.2.1.74
   (S)-3-Hydroxytetradecanoyl-CoA <=> H2O + Trans-Tetradec-2-enoyl-CoA  (cytosol)

16. 3-hydroxyacyl-CoA dehydrogenase (3-oxohexanoyl-CoA), EC 1.1.1.35
   (S)-3-Hydroxyhexanoyl-CoA + NAD+ => 3-Oxohexanoyl-CoA + H+ + NADH  (cytosol)
   Genes: WP_025746901.1

17. 3-hydroxyacyl-CoA dehydrogenase (3-oxotetradecanoyl-CoA), EC 1.1.1.35
   (S)-3-Hydroxytetradecanoyl-CoA + NAD+ => 3-Oxotetradecanoyl-CoA + H+ + NADH  (cytosol)
   Genes: WP_025746901.1

18. 3-hydroxyacyl-CoA dehydrogenase (acetoacetyl-CoA), EC 1.1.1.35
   Acetoacetyl-CoA + H+ + NADH <=> (S)-3-Hydroxybutanoyl-CoA + NAD+  (cytosol)

19. 3-hydroxyacyl-CoA dehydrogenase (acetoacetyl-CoA), EC 1.1.1.35
   (S)-3-Hydroxybutanoyl-CoA + NAD+ => Acetoacetyl-CoA + H+ + NADH  (cytosol)
   Genes: WP_025746901.1

20. 3-hydroxyacyl-CoA dehydrogenase (3-oxooctanoyl-CoA), EC 1.1.1.35
   3-Oxooctanoyl-CoA + H+ + NADH <=> (S)-3-Hydroxyoctanoyl-CoA + NAD+  (cytosol)

21. 3-hydroxyacyl-CoA dehydrogenase (3-oxooctanoyl-CoA), EC 1.1.1.35
   (S)-3-Hydroxyoctanoyl-CoA + NAD+ => 3-Oxooctanoyl-CoA + H+ + NADH  (cytosol)
   Genes: WP_025746901.1

22. 3-hydroxyacyl-CoA dehydrogenase (3-oxododecanoyl-CoA), EC 1.1.1.35
   3-Oxododecanoyl-CoA + H+ + NADH <=> (S)-3-Hydroxydodecanoyl-CoA + NAD+  (cytosol)

23. 3-hydroxyacyl-CoA dehydrogenase (3-oxododecanoyl-CoA), EC 1.1.1.35
   (S)-3-Hydroxydodecanoyl-CoA + NAD+ => 3-Oxododecanoyl-CoA + H+ + NADH  (cytosol)
   Genes: WP_025746901.1

24. 3-hydroxyacyl-CoA dehydrogenase (3-oxohexadecanoyl-CoA), EC 1.1.1.35
   3-Oxohexadecanoyl-CoA + H+ + NADH <=> (S)-3-Hydroxyhexadecanoyl-CoA + NAD+  (cytosol)

25. 3-hydroxyacyl-CoA dehydrogenase (3-oxohexadecanoyl-CoA), EC 1.1.1.35
   (S)-3-Hydroxyhexadecanoyl-CoA + NAD+ => 3-Oxohexadecanoyl-CoA + H+ + NADH  (cytosol)
   Genes: WP_025746901.1

26. 3-hydroxyacyl-CoA dehydrogenase (3-oxooctadecanoyl-CoA), peroxisomal, EC 1.1.1.35
   3-Oxooctadecanoyl-CoA + H+ + NADH <=> (S)-3-Hydroxyoctadecanoyl-CoA + NAD+  (cytosol)

27. 3-hydroxyacyl-CoA dehydrogenase (3-oxooctadecanoyl-CoA), EC 1.1.1.35
   (S)-3-Hydroxyoctadecanoyl-CoA + NAD+ => 3-Oxooctadecanoyl-CoA + H+ + NADH  (cytosol)
   Genes: WP_025746901.1